# Protein biosynthesis > translation elongation > eEF2 mRNA-translocation factor activity > regulatory eEF2 diphthamide-modification > diphthamide synthetase (DPH6)

Organism: Lotus japonicus
Source: MapMan bin assignment (MapMan store resource 543)

Genes assigned to this bin (1):
- lotjagi1g1v0647100

Identifier: 17.4.2.2.6
Parent bin: Protein biosynthesis > translation elongation > eEF2 mRNA-translocation factor activity > regulatory eEF2 diphthamide-modification
